# Aminoacyl-tRNA biosynthesis - Paenibacillus dendritiformis
KEGG pathway pdy00970
Organism: Paenibacillus dendritiformis (Prokaryotes > Bacteria > Bacilli > Paenibacillus)
Genes are placed on KEGG's reference pathway by orthology. The organism may not use every step.
Only part of this genome's gene assignments is listed here.
Class: Genetic Information Processing > Translation

## Reactions
* L-Tyrosine => L-Tyrosyl-tRNA(Tyr). ATP + L-Tyrosine + tRNA(Tyr) <=> AMP + Diphosphate + L-Tyrosyl-tRNA(Tyr) (R02918, EC 6.1.1.1). Catalysed by tyrosyl-tRNA synthetase: tyrS (QJQ58_05575).
* L-Alanine => L-Alanyl-tRNA. ATP + L-Alanine + tRNA(Ala) <=> AMP + Diphosphate + L-Alanyl-tRNA (R03038, EC 6.1.1.7). Catalysed by alanyl-tRNA synthetase: alaS (QJQ58_14050).
* L-Arginine => L-Arginyl-tRNA(Arg). ATP + L-Arginine + tRNA(Arg) <=> AMP + Diphosphate + L-Arginyl-tRNA(Arg) (R03646, EC 6.1.1.19). Catalysed by arginyl-tRNA synthetase: argS (QJQ58_10775), argS (QJQ58_22010).
* L-Aspartate => L-Aspartyl-tRNA(Asn). ATP + L-Aspartate + tRNA(Asn) <=> AMP + Diphosphate + L-Aspartyl-tRNA(Asn) (R03647, EC 6.1.1.23). Catalysed by nondiscriminating aspartyl-tRNA synthetase: aspS (QJQ58_05285).
* L-Asparagine => L-Asparaginyl-tRNA(Asn). ATP + L-Asparagine + tRNA(Asn) <=> AMP + Diphosphate + L-Asparaginyl-tRNA(Asn) (R03648, EC 6.1.1.22). Catalysed by asparaginyl-tRNA synthetase: asnS (QJQ58_04440).
* L-Asparaginyl-tRNA(Asn) => L-Aspartyl-tRNA(Asn). L-Asparaginyl-tRNA(Asn) + L-Glutamate + Orthophosphate + ADP <=> L-Aspartyl-tRNA(Asn) + L-Glutamine + ATP + H2O (R04212, EC 6.3.5.6). Catalysed by aspartyl-tRNA(Asn)/glutamyl-tRNA(Gln) amidotransferase subunit A: gatA (QJQ58_16445), QJQ58_23675; aspartyl-tRNA(Asn)/glutamyl-tRNA(Gln) amidotransferase subunit B: gatB (QJQ58_16440); aspartyl-tRNA(Asn)/glutamyl-tRNA(Gln) amidotransferase subunit C: gatC (QJQ58_16450).
* L-Cysteine => L-Cysteinyl-tRNA(Cys). ATP + L-Cysteine + tRNA(Cys) <=> AMP + Diphosphate + L-Cysteinyl-tRNA(Cys) (R03650, EC 6.1.1.16). Catalysed by cysteinyl-tRNA synthetase: cysS (QJQ58_25515).
* L-Glutamate => L-Glutamyl-tRNA(Gln). ATP + L-Glutamate + tRNA(Gln) <=> AMP + Diphosphate + L-Glutamyl-tRNA(Gln) (R03651, EC 6.1.1.24). Catalysed by nondiscriminating glutamyl-tRNA synthetase: gltX (QJQ58_25505).
* L-Glutamine => Glutaminyl-tRNA. ATP + L-Glutamine + tRNA(Gln) <=> AMP + Diphosphate + Glutaminyl-tRNA (R03652, EC 6.1.1.18). Catalysed by glutaminyl-tRNA synthetase: QJQ58_07935, QJQ58_24330.
* Glutaminyl-tRNA => L-Glutamyl-tRNA(Gln). Glutaminyl-tRNA + L-Glutamate + Orthophosphate + ADP <=> L-Glutamyl-tRNA(Gln) + L-Glutamine + ATP + H2O (R03905, EC 6.3.5.7). Catalysed by aspartyl-tRNA(Asn)/glutamyl-tRNA(Gln) amidotransferase subunit A: gatA, QJQ58_23675; aspartyl-tRNA(Asn)/glutamyl-tRNA(Gln) amidotransferase subunit B: gatB; aspartyl-tRNA(Asn)/glutamyl-tRNA(Gln) amidotransferase subunit C: gatC.
* Glycine => Glycyl-tRNA(Gly). ATP + Glycine + tRNA(Gly) <=> AMP + Diphosphate + Glycyl-tRNA(Gly) (R03654, EC 6.1.1.14). Catalysed by glycyl-tRNA synthetase alpha chain: glyQ (QJQ58_12915); glycyl-tRNA synthetase beta chain: glyS (QJQ58_12910).
* L-Histidine => L-Histidyl-tRNA(His). ATP + L-Histidine + tRNA(His) <=> AMP + Diphosphate + L-Histidyl-tRNA(His) (R03655, EC 6.1.1.21). Catalysed by histidyl-tRNA synthetase: hisS (QJQ58_14145), QJQ58_17275.
* L-Isoleucine => L-Isoleucyl-tRNA(Ile). ATP + L-Isoleucine + tRNA(Ile) <=> AMP + Diphosphate + L-Isoleucyl-tRNA(Ile) (R03656, EC 6.1.1.5). Catalysed by isoleucyl-tRNA synthetase: ileS (QJQ58_12610).
* L-Leucine => L-Leucyl-tRNA. ATP + L-Leucine + tRNA(Leu) <=> AMP + Diphosphate + L-Leucyl-tRNA (R03657, EC 6.1.1.4). Catalysed by leucyl-tRNA synthetase: leuS (QJQ58_13235).
* L-Lysine => L-Lysyl-tRNA. ATP + L-Lysine + tRNA(Lys) <=> AMP + Diphosphate + L-Lysyl-tRNA (R03658, EC 6.1.1.6). Catalysed by lysyl-tRNA synthetase, class II: lysS (QJQ58_22340).
* L-Methionine => L-Methionyl-tRNA. ATP + L-Methionine + tRNA(Met) <=> AMP + Diphosphate + L-Methionyl-tRNA (R03659, EC 6.1.1.10). Catalysed by methionyl-tRNA synthetase: metG (QJQ58_03430).
* L-Methionyl-tRNA + 10-Formyltetrahydrofolate <=> Tetrahydrofolate + N-Formylmethionyl-tRNA (R03940, EC 2.1.2.9). Catalysed by methionyl-tRNA formyltransferase: fmt (QJQ58_12185).
* L-Phenylalanine => L-Phenylalanyl-tRNA(Phe). ATP + L-Phenylalanine + tRNA(Phe) <=> AMP + Diphosphate + L-Phenylalanyl-tRNA(Phe) (R03660, EC 6.1.1.20). Catalysed by phenylalanyl-tRNA synthetase alpha chain: pheS (QJQ58_29830); phenylalanyl-tRNA synthetase beta chain: pheT (QJQ58_29835).
* L-Proline => L-Prolyl-tRNA(Pro). ATP + L-Proline + tRNA(Pro) <=> AMP + Diphosphate + L-Prolyl-tRNA(Pro) (R03661, EC 6.1.1.15). Catalysed by prolyl-tRNA synthetase: QJQ58_06010, proS (QJQ58_11265).
* L-Serine => L-Seryl-tRNA(Ser). ATP + L-Serine + tRNA(Ser) <=> AMP + Diphosphate + L-Seryl-tRNA(Ser) (R03662, EC 6.1.1.11). Catalysed by seryl-tRNA synthetase: serS (QJQ58_22295), serS (QJQ58_26700).
* L-Threonine => L-Threonyl-tRNA(Thr). ATP + L-Threonine + tRNA(Thr) <=> AMP + Diphosphate + L-Threonyl-tRNA(Thr) (R03663, EC 6.1.1.3). Catalysed by threonyl-tRNA synthetase: thrS (QJQ58_08500), thrS (QJQ58_30010).
* L-Tryptophan => L-Tryptophanyl-tRNA(Trp). ATP + L-Tryptophan + tRNA(Trp) <=> AMP + Diphosphate + L-Tryptophanyl-tRNA(Trp) (R03664, EC 6.1.1.2). Catalysed by tryptophanyl-tRNA synthetase: trpS (QJQ58_16090), trpS (QJQ58_21170).
* L-Valine => L-Valyl-tRNA(Val). ATP + L-Valine + tRNA(Val) <=> AMP + Diphosphate + L-Valyl-tRNA(Val) (R03665, EC 6.1.1.9). Catalysed by valyl-tRNA synthetase: QJQ58_14800.
* L-Aspartate => L-Aspartyl-tRNA(Asp). tRNA(Asp) + L-Aspartate + ATP <=> L-Aspartyl-tRNA(Asp) + Diphosphate + AMP (R05577, EC 6.1.1.12, 6.1.1.23). Catalysed by aspartyl-tRNA synthetase: aspS (QJQ58_14140); nondiscriminating aspartyl-tRNA synthetase: aspS.
* L-Glutamate => L-Glutamyl-tRNA(Glu). tRNA(Glu) + L-Glutamate + ATP <=> L-Glutamyl-tRNA(Glu) + Diphosphate + AMP (R05578, EC 6.1.1.24). Catalysed by nondiscriminating glutamyl-tRNA synthetase: gltX.
* L-Serine => L-Seryl-tRNA(Sec). ATP + L-Serine + tRNA(Sec) <=> AMP + Diphosphate + L-Seryl-tRNA(Sec) (R08218, EC 6.1.1.11). Catalysed by seryl-tRNA synthetase: serS.
* L-Seryl-tRNA(Sec) => L-Selenocysteinyl-tRNA(Sec). L-Seryl-tRNA(Sec) + Selenophosphoric acid <=> L-Selenocysteinyl-tRNA(Sec) + Orthophosphate (R08219, EC 2.9.1.1). Catalysed by L-seryl-tRNA(Ser) seleniumtransferase: QJQ58_01605.

## Other genes on the map
* QJQ58_14620: tRNA-Asn [K14220]
* QJQ58_25870: tRNA-Asn [K14220]
* QJQ58_27720: tRNA-Asn [K14220]
* QJQ58_14595: tRNA-Asp [K14221]
* QJQ58_16355: tRNA-Asp [K14221]
* QJQ58_21840: tRNA-Tyr [K14236]
